Organism: Marinomonas hwangdonensis. Proteins placed by automatic annotation (unreviewed entries).

Sub-pathway: 2-oxobutanoate from L-threonine
Step 1 of 1: threonine ammonia-lyase (EC 4.3.1.19). Genes: ilvA (EBI00_10555, A0A3M8Q3B8)
  L-threonine = 2-oxobutanoate + NH4(+) [RHEA:22108]

Sub-pathway: L-isoleucine from 2-oxobutanoate
Step 1 of 4: acetolactate synthase (EC 2.2.1.6). Genes: ilvN (EBI00_13265, A0A3M8PZM6), EBI00_13260 (A0A3M8Q005)
  2 pyruvate + H(+) = (2S)-2-acetolactate + CO2 [RHEA:25249]
Step 2 of 4: ketol-acid reductoisomerase (NADP(+)) (EC 1.1.1.86); ketol-acid reductoisomerase [NAD(P)(+)] (EC 1.1.1.383). Genes: ilvC (EBI00_05745, A0A3M8Q7Z9)
  (2R)-2,3-dihydroxy-3-methylbutanoate + NADP(+) = (2S)-2-acetolactate + NADPH + H(+) [RHEA:22068]
  (2R,3R)-2,3-dihydroxy-3-methylpentanoate + NADP(+) = (S)-2-ethyl-2-hydroxy-3-oxobutanoate + NADPH + H(+) [RHEA:13493]
Step 3 of 4: dihydroxy-acid dehydratase (EC 4.2.1.9). Genes: ilvD (EBI00_09485, A0A3M8Q2R9), ilvD (EBI00_00725, A0A3M8Q9C0)
  (2R,3R)-2,3-dihydroxy-3-methylpentanoate = (S)-3-methyl-2-oxopentanoate + H2O [RHEA:27694]
  (2R)-2,3-dihydroxy-3-methylbutanoate = 3-methyl-2-oxobutanoate + H2O [RHEA:24809]

Pathway: L-isoleucine biosynthesis (amino-acid biosynthesis) in Marinomonas hwangdonensis.
